Glycerol degradation via glycerol kinase pathway in Rhizobium rosettiformans

Class: Polyol metabolism. Proteins placed by automatic annotation (unreviewed entries).

Sub-pathway: sn-glycerol 3-phosphate from glycerol
Step 1 of 1: glycerol kinase (EC 2.7.1.30). Genes: glpK (HNR26_001965, A0A7W8HPX4), glpK (HNR26_004543, A0A7W8MFM1)
  glycerol + ATP = sn-glycerol 3-phosphate + ADP + H(+) [RHEA:21644]
